Riboflavin biosynthesis in Trichloromonas acetexigens

Class: Cofactor biosynthesis. Proteins placed by automatic annotation (unreviewed entries).

Sub-pathway: 2-hydroxy-3-oxobutyl phosphate from D-ribulose 5-phosphate
Step 1 of 1: 3,4-dihydroxy-2-butanone-4-phosphate synthase (EC 4.1.99.12); GTP cyclohydrolase II (EC 3.5.4.25). Genes: ribBA (FL622_05380, A0A550JHD2)
  D-ribulose 5-phosphate = (2S)-2-hydroxy-3-oxobutyl phosphate + formate + H(+) [RHEA:18457]
  GTP + 4 H2O = 2,5-diamino-6-hydroxy-4-(5-phosphoribosylamino)-pyrimidine + formate + 2 phosphate + 3 H(+) [RHEA:23704]

Sub-pathway: 5-amino-6-(D-ribitylamino)uracil from GTP
Step 2 of 4: diaminohydroxyphosphoribosylaminopyrimidine deaminase (EC 3.5.4.26); 5-amino-6-(5-phosphoribosylamino)uracil reductase (EC 1.1.1.193). Genes: ribD (FL622_05390, A0A550JHE3)
  2,5-diamino-6-hydroxy-4-(5-phosphoribosylamino)-pyrimidine + H2O + H(+) = 5-amino-6-(5-phospho-D-ribosylamino)uracil + NH4(+) [RHEA:21868]
  5-amino-6-(5-phospho-D-ribitylamino)uracil + NADP(+) = 5-amino-6-(5-phospho-D-ribosylamino)uracil + NADPH + H(+) [RHEA:17845]

Sub-pathway: riboflavin from 2-hydroxy-3-oxobutyl phosphate and 5-amino-6-(D-ribitylamino)uracil
Step 1 of 2: 6,7-dimethyl-8-ribityllumazine synthase (EC 2.5.1.78). Genes: ribH (FL622_05375, A0A550JHC9)
  (2S)-2-hydroxy-3-oxobutyl phosphate + 5-amino-6-(D-ribitylamino)uracil = 6,7-dimethyl-8-(1-D-ribityl)lumazine + phosphate + 2 H2O + H(+) [RHEA:26152]
